16S rRNA modification in Hartmannibacter diazotrophicus E19T

Genome GCF_900231165.1 (Alphaproteobacteria); 11 of 16 orthologous groups present.

- RsmA, 16S rRNA A1518 and A1519 N6-dimethyltransferase RsmA/KsgA/DIM1 (COG0030; EC 2.1.1.182): HDIA_RS12100 (WP_099556399.1, 282 aa)
- RsmB, 16S rRNA C967 or C1407 C5-methylase, RsmB/RsmF family (COG0144; EC 2.1.1.176): HDIA_RS01430 (WP_245884107.1, 480 aa), HDIA_RS08155 (WP_245884204.1, 409 aa)
- RsmD, 16S rRNA G966 N2-methylase RsmD (COG0742; EC 2.1.1.171): HDIA_RS05485 (WP_099555110.1, 186 aa)
- RsmE, 16S rRNA U1498 N3-methylase RsmE (COG1385; EC 2.1.1.193): HDIA_RS05285 (WP_099555041.1, 249 aa)
- RsmG, 16S rRNA G527 N7-methylase RsmG (COG0357; EC 2.1.1.170): HDIA_RS23335 (WP_245884053.1, 223 aa)
- RmsH, 16S rRNA C1402 N4-methylase RsmH (COG0275; EC 2.1.1.199): HDIA_RS14995 (WP_099556898.1, 345 aa)
- RsmI, 16S rRNA C1402 (ribose-2'-O) methylase RsmI (COG0313; EC 2.1.1.198): HDIA_RS00425 (WP_099553355.1, 318 aa)
- RimM, 16S rRNA maturation factor RimM (COG0806): HDIA_RS20145 (WP_099557783.1, 185 aa)
- RsuA, 16S rRNA U516 or 23S rRNA U2605 pseudouridylate synthase RsuA (COG1187; EC 5.4.99.19): HDIA_RS05490 (WP_099555112.1, 369 aa)
- YbeY, 16S rRNA maturation RNase YbeY (COG0319): HDIA_RS23460 (WP_157775796.1, 175 aa)
- RlmE, 16S rRNA U1369 methylase RlmE/FtsJ (COG0293): HDIA_RS08135 (WP_245884203.1, 242 aa)
Not found in this genome: RsmC (COG2813), IMP4 (COG2136), Nop10 (COG2260), Tsr3 (COG2042), GAR1 (COG3277)
